Gluconeogenesis in Crotalus horridus

Class: Carbohydrate biosynthesis. Proteins placed by automatic annotation (unreviewed entries).

Member: fructose-bisphosphatase (EC 3.1.3.11). Genes: T1DN24
  beta-D-fructose 1,6-bisphosphate + H2O = beta-D-fructose 6-phosphate + phosphate [RHEA:11064]
Member: triose-phosphate isomerase (EC 5.3.1.1); methylglyoxal synthase (EC 4.2.3.3). Genes: T1D7V2
  D-glyceraldehyde 3-phosphate = dihydroxyacetone phosphate [RHEA:18585]
  dihydroxyacetone phosphate = methylglyoxal + phosphate [RHEA:17937]
